Butanoate metabolism - Collimonas arenae
KEGG pathway care00650
Organism: Collimonas arenae (Prokaryotes > Bacteria > Betaproteobacteria > Collimonas)
Derived from the reference map by orthology, which does not show that the pathway is active here.
Class: Metabolism > Carbohydrate metabolism

Ketone body biosynthesis, acetyl-CoA => acetoacetate/3-hydroxybutyrate/acetone (module M00088, partly present):
1) Acetyl-CoA <=> Acetoacetyl-CoA. 2 Acetyl-CoA <=> CoA + Acetoacetyl-CoA (R00238, EC 2.3.1.16, 2.3.1.9). Catalysed by acetyl-CoA C-acetyltransferase: LT85_4862, LT85_2561, LT85_3595, LT85_3940, LT85_0322.
2) Acetoacetyl-CoA + Acetyl-CoA => (S)-3-Hydroxy-3-methylglutaryl-CoA. Reaction R01978. No gene is listed for this step.
3) (S)-3-Hydroxy-3-methylglutaryl-CoA => Acetoacetate + Acetyl-CoA. (S)-3-Hydroxy-3-methylglutaryl-CoA <=> Acetyl-CoA + Acetoacetate (R01360, EC 4.1.3.4). Catalysed by hydroxymethylglutaryl-CoA lyase: LT85_4847.
4) Acetoacetate <=> (R)-3-Hydroxybutanoate. (R)-3-Hydroxybutanoate + NAD+ <=> Acetoacetate + NADH + H+ (R01361, EC 1.1.1.30). Catalysed by 3-hydroxybutyrate dehydrogenase: LT85_3350.
5) From the product of step 3: Acetoacetate => Acetone. Acetoacetate <=> Acetone + CO2 (R01366, EC 4.1.1.4). Catalysed by acetoacetate decarboxylase: LT85_3349.

GABA (gamma-Aminobutyrate) shunt (module M00027, partly present):
1) L-Glutamate => 4-Aminobutanoate. Reaction R00261. No gene is listed for this step.
2) 4-Aminobutanoate <=> Succinate semialdehyde. 4-Aminobutanoate + 2-Oxoglutarate <=> Succinate semialdehyde + L-Glutamate (R01648, EC 2.6.1.19). Catalysed by 4-aminobutyrate aminotransferase: LT85_4940.
3) Succinate semialdehyde => Succinate. Succinate semialdehyde + NAD+ + H2O <=> Succinate + NADH + H+ (R00713, EC 1.2.1.16). Catalysed by succinate-semialdehyde dehydrogenase / glutarate-semialdehyde dehydrogenase: LT85_4935, LT85_1431. Alternatively: Succinate semialdehyde + NADP+ + H2O <=> Succinate + NADPH + H+ (R00714, EC 1.2.1.16, 1.2.1.79). Catalysed by succinate-semialdehyde dehydrogenase / glutarate-semialdehyde dehydrogenase: LT85_4935, LT85_1431.

Further reactions:
  Acetoacetate <=> Acetoacetyl-CoA. Succinyl-CoA + Acetoacetate <=> Succinate + Acetoacetyl-CoA (R00410, EC 2.8.3.5). Catalysed by 3-oxoacid CoA-transferase subunit A: LT85_3125; 3-oxoacid CoA-transferase subunit B: LT85_3124.
  Succinate <=> Fumarate. Quinone + Succinate <=> Hydroquinone + Fumarate (R02164, EC 1.3.5.1). Catalysed by succinate dehydrogenase flavoprotein subunit: LT85_2899; succinate dehydrogenase iron-sulfur subunit: LT85_2898; succinate dehydrogenase cytochrome b subunit: LT85_2901; succinate dehydrogenase membrane anchor subunit: LT85_2900.
  Pyruvate => (S)-2-Acetolactate. (S)-2-Acetolactate + CO2 <=> 2 Pyruvate (R00226, EC 2.2.1.6). Catalysed by acetolactate synthase I/II/III large subunit: LT85_3108, LT85_0537, LT85_3507; acetolactate synthase I/III small subunit: LT85_3506.
  Crotonoyl-CoA <=> (S)-3-Hydroxybutanoyl-CoA. (S)-3-Hydroxybutanoyl-CoA <=> Crotonoyl-CoA + H2O (R03026, EC 4.2.1.17). Catalysed by enoyl-CoA hydratase: LT85_0779; 3-hydroxyacyl-CoA dehydrogenase / enoyl-CoA hydratase / 3-hydroxybutyryl-CoA epimerase: LT85_3596.
  (S)-3-Hydroxybutanoyl-CoA <=> Acetoacetyl-CoA. (S)-3-Hydroxybutanoyl-CoA + NAD+ <=> Acetoacetyl-CoA + NADH + H+ (R01975, EC 1.1.1.35). Catalysed by 3-hydroxyacyl-CoA dehydrogenase / enoyl-CoA hydratase / 3-hydroxybutyryl-CoA epimerase: LT85_3596; 3-hydroxyacyl-CoA dehydrogenase: LT85_0591, LT85_3941.
  (S)-3-Hydroxybutanoyl-CoA <=> (R)-3-Hydroxybutanoyl-CoA (R03276, EC 5.1.2.3). Catalysed by 3-hydroxyacyl-CoA dehydrogenase / enoyl-CoA hydratase / 3-hydroxybutyryl-CoA epimerase: LT85_3596.
  (R)-3-Hydroxybutanoyl-CoA <=> Acetoacetyl-CoA. (R)-3-Hydroxybutanoyl-CoA + NADP+ <=> Acetoacetyl-CoA + NADPH + H+ (R01977, EC 1.1.1.36). Catalysed by acetoacetyl-CoA reductase: LT85_2875.
  (R)-3-Hydroxybutanoyl-CoA <=> Poly-beta-hydroxybutyrate. n (R)-3-Hydroxybutanoyl-CoA <=> Poly-beta-hydroxybutyrate + n CoA (R04254, EC 2.3.1.304). Catalysed by poly[(R)-3-hydroxyalkanoate] polymerase subunit PhaC: LT85_2876.
  Poly-beta-hydroxybutyrate <=> (R)-3-((R)-3-Hydroxybutanoyloxy)butanoate. Poly-beta-hydroxybutyrate + H2O <=> Poly[(R)-3-hydroxybutanoate]x + (R)-3-((R)-3-Hydroxybutanoyloxy)butanoate (R05118, EC 3.1.1.75). Catalysed by poly(3-hydroxybutyrate) depolymerase: LT85_2080, LT85_4374.
